Activation of TRKA receptors

Organism: Danio rerio
Source: Reactome R-DRE-187015; GO: cell surface receptor protein tyrosine kinase signaling pathway (GO:0007169)

Inferred computationally, by protein orthology, from the curated human pathway; names of forms and residue numbers follow that pathway's proteins.

References, PMID: 16939974

Part of: Signaling by NTRK1 (TRKA)
Child pathways:
- TRKA activation by NGF

Members (sub-pathways included) (2): ngfb, ntrk1